Heme synthesis in Mobiluncus curtisii subsp holmesii ATCC 35242
Subsystem of AGORA2 Mobiluncus curtisii subsp holmesii ATCC 35242, a genome-scale metabolic model of Mobiluncus curtisii subsp holmesii ATCC 35242, version 2.01. It holds 8 reactions and 12 genes.
Reactions are grouped by the subsystem they have in other AGORA2 strains.

reaction | equation | compartment | EC | gene rule | PMID
FCLTc: Ferrochelatase, Cytosol | Fe2+ + Protoporphyrin => 2 H+ + Protoheme | cytoplasm | - | HMPREF0576_RS07640 | -
G1SAT: glutamate-1-semialdehyde aminotransferase | L-Glutamate 1-semialdehyde <=> 5-Amino-4-oxopentanoate | cytoplasm | 5.4.3.8 | WP_004010330.1 or HMPREF0576_RS00860 or HMPREF0576_RS01125 or HMPREF0576_RS07605 | -
PPBNGS: Porphobilinogen Synthase | 2 5-Amino-4-oxopentanoate => 2 H2O + H+ + Porphobilinogen | cytoplasm | 4.2.1.24 | HMPREF0576_RS07610 | -
HMBS: Hydroxymethylbilane Synthase | H2O + 4 Porphobilinogen => Hydroxymethylbilane + 4 Ammonium | cytoplasm | 2.5.1.61, 4.3.1.8 | HMPREF0576_RS07620 or WP_004007761.1 | -
UPP3S: Uroporphyrinogen-Iii Synthase | Hydroxymethylbilane => H2O + Uroporphyrinogen III | cytoplasm | 4.2.1.75 | HMPREF0576_RS07615 | -
UPPDC1: Uroporphyrinogen Decarboxylase (Uroporphyrinogen Iii) | 4 H+ + Uroporphyrinogen III => 4 CO2 + Coproporphyrinogen III | cytoplasm | 4.1.1.37 | HMPREF0576_RS07630 or HMPREF0576_RS07455 | -
CPPPGO: Coproporphyrinogen Oxidase (O2 Required) | Coproporphyrinogen III + 2 H+ + O2 => 2 CO2 + 2 H2O + Protoporphyrinogen IX | cytoplasm | 1.3.3.3 | HMPREF0576_RS05525 | -
UPPDC2b: uroporphyrinogen decarboxylase (uroporphyrinogen I) | UroporphyrinogenI + 4 H+ => 4 CO2 + Coproporphyrinogen I | cytoplasm | 4.1.1.37 | HMPREF0576_RS07455 or HMPREF0576_RS07630 | -

Genes: HMPREF0576_RS05525, HMPREF0576_RS07640, WP_004010330.1, HMPREF0576_RS00860, HMPREF0576_RS01125, HMPREF0576_RS07605, HMPREF0576_RS07620, WP_004007761.1, HMPREF0576_RS07610, HMPREF0576_RS07615, HMPREF0576_RS07630, HMPREF0576_RS07455